A KEGG organism pathway
Organism: Sphingomonas radiodurans (Prokaryotes > Bacteria > Alphaproteobacteria > Sphingomonas)
Projected from a reference pathway through KEGG orthologs, so not all of it need apply to this organism.

Reactions:
* L-Methionine => S-Adenosyl-L-methionine. Orthophosphate + Diphosphate + S-Adenosyl-L-methionine <=> ATP + L-Methionine + H2O (R00177, EC 2.5.1.6). Catalysed by S-adenosylmethionine synthetase: metK (LLW23_16385).
* cis-beta-D-Glucosyl-2-hydroxycinnamate => cis-2-Hydroxycinnamate. cis-beta-D-Glucosyl-2-hydroxycinnamate + H2O <=> cis-2-Hydroxycinnamate + D-Glucose (R04998, EC 3.2.1.21). Catalysed by beta-glucosidase: LLW23_11945, LLW23_11970.
* 3-Dehydroshikimate => 3,5-Dehydroshikimate. 3-Dehydroshikimate + NADP+ <=> 3,5-Dehydroshikimate + NADPH + H+ (R12885, EC 1.1.1.25). Catalysed by shikimate dehydrogenase: LLW23_08550.

This pathway is Biosynthesis of various plant secondary metabolites - Sphingomonas radiodurans.
KEGG pathway srad00999
Class: Metabolism > Biosynthesis of other secondary metabolites
